MapMan bin: Cell cycle organisation > DNA replication > endoreduplication > somatic DNA topoisomerase VI complex > subunit TOP6A
Species: Carpinus fangiana
Database: MapMan bin assignment (PLAZA 5.0)
Identifier: 13.2.6.1.1
Parent bin: Cell cycle organisation > DNA replication > endoreduplication > somatic DNA topoisomerase VI complex

Genes assigned to this bin (1):
- Cfa017488
